Organism: Apostasia shenzhenica. Proteins placed by automatic annotation (unreviewed entries).

Sub-pathway: L-threonine from L-aspartate
Step 1 of 5: aspartate kinase (EC 2.7.2.4). Genes: AK1 (AXF42_Ash008309, A0A2I0AXH8), AK1 (AXF42_Ash009583, A0A2I0B9D2)
  L-aspartate + ATP = 4-phospho-L-aspartate + ADP [RHEA:23776]
Step 1 of 5: aspartate kinase (EC 2.7.2.4); homoserine dehydrogenase (EC 1.1.1.3). Genes: AKHSDH1 (AXF42_Ash009294, A0A2I0B3Q4)
  L-aspartate + ATP = 4-phospho-L-aspartate + ADP [RHEA:23776]
  L-homoserine + NAD(+) = L-aspartate 4-semialdehyde + NADH + H(+) [RHEA:15757]
  L-homoserine + NADP(+) = L-aspartate 4-semialdehyde + NADPH + H(+) [RHEA:15761]
Step 4 of 5: homoserine kinase (EC 2.7.1.39). Genes: AXF42_Ash021226 (A0A2I0A574), AXF42_Ash015925 (A0A2I0AWE0)
  L-homoserine + ATP = O-phospho-L-homoserine + ADP + H(+) [RHEA:13985]
Step 5 of 5: threonine synthase (EC 4.2.3.1). Genes: AXF42_Ash011823 (A0A2I0AVZ4)
  O-phospho-L-homoserine + H2O = L-threonine + phosphate [RHEA:10840]

Not placed at a step:
Other members. Genes: AKHSDH1 (AXF42_Ash008040, A0A2I0A8E5)

Pathway: L-threonine biosynthesis (amino-acid biosynthesis) in Apostasia shenzhenica.
